# nucleotide metabolism > phosphotransfer and pyrophosphatases > guanylate kinase

Organism: Physcomitrium patens
Source: MapMan bin assignment (MapMan 3, cosmoss V1.6)

Genes assigned to this bin (5):
Pp1s46_281V6.1, Pp1s145_2V6.1, Pp1s284_46V6.1, Pp1s204_36V6.1, Pp1s2_503V6.1

Identifier: 23.4.2
Parent bin: nucleotide metabolism > phosphotransfer and pyrophosphatases
